Transport, extracellular in Bifidobacterium longum ERR2221409 (part 1 of 2)
Subsystem of AGORA2 Bifidobacterium longum ERR2221409, a genome-scale metabolic model of Bifidobacterium longum ERR2221409, version 2.01. It holds 156 reactions and 70 genes.

1. S-Propane-1,2-diol facilitated transport
   (S)-propane-1,2-diol [extracellular space] <=> (S)-propane-1,2-diol [cytosol]

2. 4-aminobenzoic acid transport via proton symport
   4-Aminobenzoate [extracellular space] + H+ [extracellular space] => 4-Aminobenzoate [cytosol] + H+ [cytosol]

3. Transport of 4-Aminobutyrate  via Proton Symport, Reversible
   4-Aminobutanoate [extracellular space] + H+ [extracellular space] <=> 4-Aminobutanoate [cytosol] + H+ [cytosol]
   MetaNetX MNXR94994

4. Acetaldehyde Reversible Transport
   Acetaldehyde [extracellular space] <=> Acetaldehyde [cytosol]
   MetaNetX MNXR95212

5. N-Acetyl-D-glucosamine transport via PEP:Pyr PTS, EC 2.7.1.69
   N-acetyl-D-glucosamine [extracellular space] + Phosphoenolpyruvate [cytosol] => N-acetyl-D-glucosamine 6-phosphate(2-) [cytosol] + Pyruvate [cytosol]
   Genes: ERR2221409.contigs.RAST.CDS.1588 and ERR2221409.contigs.RAST.CDS.1587 and unknown genes
   MetaNetX MNXR81468

6. acetate transporter
   Acetate [extracellular space] <=> Acetate [cytosol]

7. adenine transport in via proton symport
   Adenine [extracellular space] + H+ [extracellular space] => Adenine [cytosol] + H+ [cytosol]

8. L-alanyl-L-aspartate transport via ABC system
   L-alanyl-L-aspartate [extracellular space] + ATP [cytosol] + H2O [cytosol] => ADP [cytosol] + L-alanyl-L-aspartate [cytosol] + H+ [cytosol] + phosphate [cytosol]
   Genes: ERR2221409.contigs.RAST.CDS.1928 or ERR2221409.contigs.RAST.CDS.754 or (ERR2221409.contigs.RAST.CDS.1138 or ERR2221409.contigs.RAST.CDS.1911 or ERR2221409.contigs.RAST.CDS.794)
   MetaNetX MNXR66728

9. L-alanyl-L-glutamine transport via ABC system
   L-alanyl-L-glutamine [extracellular space] + ATP [cytosol] + H2O [cytosol] => ADP [cytosol] + L-alanyl-L-glutamine [cytosol] + H+ [cytosol] + phosphate [cytosol]
   Genes: ERR2221409.contigs.RAST.CDS.1928 or ERR2221409.contigs.RAST.CDS.754 or (ERR2221409.contigs.RAST.CDS.794 or ERR2221409.contigs.RAST.CDS.1911 or ERR2221409.contigs.RAST.CDS.1138)
   MetaNetX MNXR66733

10. L-alanyl-L-glutamate transport via ABC system
   L-alanyl-L-glutamate [extracellular space] + ATP [cytosol] + H2O [cytosol] => ADP [cytosol] + L-alanyl-L-glutamate [cytosol] + H+ [cytosol] + phosphate [cytosol]
   Genes: ERR2221409.contigs.RAST.CDS.1928 or ERR2221409.contigs.RAST.CDS.754 or (ERR2221409.contigs.RAST.CDS.1911 or ERR2221409.contigs.RAST.CDS.1138 or ERR2221409.contigs.RAST.CDS.794)
   MetaNetX MNXR27782

11. L-alanylglycine transport via ABC system
   L-alanylglycine [extracellular space] + ATP [cytosol] + H2O [cytosol] => ADP [cytosol] + L-alanylglycine [cytosol] + H+ [cytosol] + phosphate [cytosol]
   Genes: ERR2221409.contigs.RAST.CDS.1928 or ERR2221409.contigs.RAST.CDS.754 or (ERR2221409.contigs.RAST.CDS.794 or ERR2221409.contigs.RAST.CDS.1911 or ERR2221409.contigs.RAST.CDS.1138)
   MetaNetX MNXR66734

12. L-alanyl-L-histidine transport via ABC system
   L-alanyl-L-histidine [extracellular space] + ATP [cytosol] + H2O [cytosol] => ADP [cytosol] + L-alanyl-L-histidine [cytosol] + H+ [cytosol] + phosphate [cytosol]
   Genes: ERR2221409.contigs.RAST.CDS.1928 or ERR2221409.contigs.RAST.CDS.754 or (ERR2221409.contigs.RAST.CDS.1911 or ERR2221409.contigs.RAST.CDS.1138 or ERR2221409.contigs.RAST.CDS.794)
   MetaNetX MNXR66735

13. L-alanyl-L-leucine transport via ABC system
   L-alanyl-L-leucine [extracellular space] + ATP [cytosol] + H2O [cytosol] => ADP [cytosol] + L-alanyl-L-leucine [cytosol] + H+ [cytosol] + phosphate [cytosol]
   Genes: ERR2221409.contigs.RAST.CDS.1928 or ERR2221409.contigs.RAST.CDS.754 or (ERR2221409.contigs.RAST.CDS.1138 or ERR2221409.contigs.RAST.CDS.1911 or ERR2221409.contigs.RAST.CDS.794)
   MetaNetX MNXR66736

14. L-alanyl-L-threonine transport via ABC system
   L-alanyl-L-threonine [extracellular space] + ATP [cytosol] + H2O [cytosol] => ADP [cytosol] + L-alanyl-L-threonine [cytosol] + H+ [cytosol] + phosphate [cytosol]
   Genes: ERR2221409.contigs.RAST.CDS.1928 or ERR2221409.contigs.RAST.CDS.754 or (ERR2221409.contigs.RAST.CDS.794 or ERR2221409.contigs.RAST.CDS.1911 or ERR2221409.contigs.RAST.CDS.1138)
   MetaNetX MNXR79909

15. L-Alanine Reversible Transport via Proton Symport
   L-alanine [extracellular space] + H+ [extracellular space] <=> L-alanine [cytosol] + H+ [cytosol]
   MetaNetX MNXR95704

16. arbutin transport via PEP:Pyr PTS
   Arbutin [extracellular space] + Phosphoenolpyruvate [cytosol] => Arbutin 6-phosphate [cytosol] + Pyruvate [cytosol]
   Genes: ERR2221409.contigs.RAST.CDS.959 and ERR2221409.contigs.RAST.CDS.1587 and ERR2221409.contigs.RAST.CDS.959 and ERR2221409.contigs.RAST.CDS.1588 and ERR2221409.contigs.RAST.CDS.959
   MetaNetX MNXR27756

17. L-arabinose transport via ABC system, EC 3.6.3.17
   L-arabinose [extracellular space] + ATP [cytosol] + H2O [cytosol] => ADP [cytosol] + L-arabinose [cytosol] + H+ [cytosol] + phosphate [cytosol]
   Genes: (ERR2221409.contigs.RAST.CDS.1399 and (ERR2221409.contigs.RAST.CDS.1396 or ERR2221409.contigs.RAST.CDS.371 or ERR2221409.contigs.RAST.CDS.1393 or ERR2221409.contigs.RAST.CDS.1401) and (ERR2221409.contigs.RAST.CDS.1400 or ERR2221409.contigs.RAST.CDS.1037 or ERR2221409.contigs.RAST.CDS.2019 or ERR2221409.contigs.RAST.CDS.1392)) or ERR2221409.contigs.RAST.CDS.1021 or ERR2221409.contigs.RAST.CDS.1022 or ERR2221409.contigs.RAST.CDS.1023
   MetaNetX MNXR774

18. L-arabinose transport via proton symport
   L-arabinose [extracellular space] + H+ [extracellular space] <=> L-arabinose [cytosol] + H+ [cytosol]
   Genes: ERR2221409.contigs.RAST.CDS.1718 or ERR2221409.contigs.RAST.CDS.1721
   MetaNetX MNXR775

19. L-aspartate reversible transport via proton symport
   L-aspartate [extracellular space] + H+ [extracellular space] <=> L-aspartate [cytosol] + H+ [cytosol]
   MetaNetX MNXR873

20. Bile acid transport, cholate
   Cholate [extracellular space] + H+ [extracellular space] <=> Cholate [cytosol] + H+ [cytosol]

21. Bile acid transport, chenodeoxycholate
   chenodeoxycholate [extracellular space] + H+ [extracellular space] <=> chenodeoxycholate [cytosol] + H+ [cytosol]

22. Biotin uptake via permease (reversible)
   Biotin [extracellular space] <=> Biotin [cytosol]

23. Biotin transport via ABC system
   ATP [cytosol] + Biotin [extracellular space] + H2O [cytosol] => ADP [cytosol] + Biotin [cytosol] + H+ [cytosol] + phosphate [cytosol]
   Genes: ERR2221409.contigs.RAST.CDS.72
   MetaNetX MNXR27598

24. n-butylamine transport in via proton symport
   n-butylamine [extracellular space] + H+ [extracellular space] <=> n-butylamine [cytosol] + H+ [cytosol]

25. Calcium transport via proton antiport, irreversible
   calcium(2+) [extracellular space] + H+ [cytosol] => calcium(2+) [cytosol] + H+ [extracellular space]
   MetaNetX MNXR1036

26. Cobalamin secretion
   Cob(I)alamin [cytosol] => Cob(I)alamin [extracellular space]

27. cadmium transport out via ABC system, EC 3.6.3.3, 3.6.3.46
   ATP [cytosol] + Cadmium [cytosol] + H2O [cytosol] => ADP [cytosol] + Cadmium [extracellular space] + H+ [cytosol] + phosphate [cytosol]
   Genes: ERR2221409.contigs.RAST.CDS.1090 or ERR2221409.contigs.RAST.CDS.1802 or ERR2221409.contigs.RAST.CDS.1590
   MetaNetX MNXR19981

28. cadmium transport out via antiport, reversible
   Cadmium [cytosol] + H+ [extracellular space] + potassium [extracellular space] <=> Cadmium [extracellular space] + H+ [cytosol] + potassium [cytosol]
   Genes: ERR2221409.contigs.RAST.CDS.720
   MetaNetX MNXR79902

29. potassium transport via uniport reversible (facilitated diffusion)
   potassium [extracellular space] <=> potassium [cytosol]
   MetaNetX MNXR3189

30. potassium proton antiporter irreversible
   H+ [extracellular space] + potassium [cytosol] => H+ [cytosol] + potassium [extracellular space]
   Genes: ERR2221409.contigs.RAST.CDS.1810 or ERR2221409.contigs.RAST.CDS.1811

31. Zinc transport out via antiport
   H+ [extracellular space] + potassium [extracellular space] + Zinc [cytosol] <=> H+ [cytosol] + potassium [cytosol] + Zinc [extracellular space]
   Genes: ERR2221409.contigs.RAST.CDS.720
   MetaNetX MNXR27629

32. zinc transport via ABC system, EC 3.6.3.5
   ATP [cytosol] + H2O [cytosol] + Zinc [extracellular space] => ADP [cytosol] + H+ [cytosol] + phosphate [cytosol] + Zinc [cytosol]
   Genes: ERR2221409.contigs.RAST.CDS.1766 and (ERR2221409.contigs.RAST.CDS.1896 or ERR2221409.contigs.RAST.CDS.1763) and ERR2221409.contigs.RAST.CDS.1765
   MetaNetX MNXR5385

33. L-cysteinylglycine transport via ABC system
   ATP [cytosol] + L-cysteinylglycine [extracellular space] + H2O [cytosol] => ADP [cytosol] + L-cysteinylglycine [cytosol] + H+ [cytosol] + phosphate [cytosol]
   Genes: ERR2221409.contigs.RAST.CDS.1928 or ERR2221409.contigs.RAST.CDS.754 or (ERR2221409.contigs.RAST.CDS.794 or ERR2221409.contigs.RAST.CDS.1911 or ERR2221409.contigs.RAST.CDS.1138)
   MetaNetX MNXR1130

34. CO2 Transporter via Diffusion
   CO2 [extracellular space] <=> CO2 [cytosol]
   MetaNetX MNXR96810

35. cobalt transport in/out via permease (no H+)
   Co2+ [cytosol] <=> Co2+ [extracellular space]
   Genes: ERR2221409.contigs.RAST.CDS.855
   MetaNetX MNXR82021

36. L-cysteine reversible transport via proton symport
   L-cysteine [extracellular space] + H+ [extracellular space] <=> L-cysteine [cytosol] + H+ [cytosol]

37. M-diaminopimelic acid ABC transport
   meso-2,6-Diaminoheptanedioate [extracellular space] + ATP [cytosol] + H2O [cytosol] => meso-2,6-Diaminoheptanedioate [cytosol] + ADP [cytosol] + H+ [cytosol] + phosphate [cytosol]
   MetaNetX MNXR1433

38. Deoxycholate exporter
   deoxycholic acid [cytosol] + H+ [cytosol] <=> deoxycholic acid [extracellular space] + H+ [extracellular space]

39. Dextrin uptake via ABC transporter
   ATP [cytosol] + Dextrin [extracellular space] + H2O [cytosol] => ADP [cytosol] + Dextrin [cytosol] + H+ [cytosol] + phosphate [cytosol]

40. Dimethylamine transport via proton symport, reversible
   Dimethylamine [extracellular space] + H+ [extracellular space] <=> Dimethylamine [cytosol] + H+ [cytosol]

41. Deoxyribose transport via ABC system
   ATP [cytosol] + 2-deoxy-D-ribose [extracellular space] + H2O [cytosol] => ADP [cytosol] + 2-deoxy-D-ribose [cytosol] + H+ [cytosol] + phosphate [cytosol]
   Genes: unknown genes and ERR2221409.contigs.RAST.CDS.633 and unknown gene
   MetaNetX MNXR53371

42. ethanol reversible transport via proton symport
   Ethanol [extracellular space] + H+ [extracellular space] <=> Ethanol [cytosol] + H+ [cytosol]

43. iron (II) transport via ABC system
   ATP [cytosol] + Fe2+ [extracellular space] + H2O [cytosol] => ADP [cytosol] + Fe2+ [cytosol] + H+ [cytosol] + phosphate [cytosol]
   MetaNetX MNXR2211

44. iron (III) transport via ABC system, EC 3.6.3.30
   ATP [cytosol] + Fe3+ [extracellular space] + H2O [cytosol] => ADP [cytosol] + Fe3+ [cytosol] + H+ [cytosol] + phosphate [cytosol]
   MetaNetX MNXR2227

45. Folate secretion
   Folate [cytosol] => Folate [extracellular space]

46. formate transport via diffusion
   Formate [extracellular space] <=> Formate [cytosol]

47. D-fructose transport via PEP:Pyr PTS
   D-Fructose [extracellular space] + Phosphoenolpyruvate [cytosol] => D-Fructose 1-phosphate [cytosol] + Pyruvate [cytosol]
   Genes: unknown gene and ERR2221409.contigs.RAST.CDS.1587 and unknown gene and ERR2221409.contigs.RAST.CDS.1588 and unknown gene
   MetaNetX MNXR82881

48. Transport of D-Fructose via Uniport
   D-Fructose [extracellular space] <=> D-Fructose [cytosol]
   MetaNetX MNXR99663

49. fumarate irreversible transport via symport
   Fumarate [extracellular space] + H+ [extracellular space] => Fumarate [cytosol] + H+ [cytosol]

50. galactosamine transport (proton symport)
   D-Galactosamine [extracellular space] + H+ [extracellular space] <=> D-Galactosamine [cytosol] + H+ [cytosol]

51. Galactitol transport via PEP:Pyr PTS
   galactitol [extracellular space] + Phosphoenolpyruvate [cytosol] => Galactitol 1-phosphate [cytosol] + Pyruvate [cytosol]
   Genes: unknown genes and ERR2221409.contigs.RAST.CDS.1587 and ERR2221409.contigs.RAST.CDS.1588 and unknown gene
   MetaNetX MNXR2532

52. D-galactose transport via ABC system, EC 3.6.3.17
   ATP [cytosol] + D-Galactose [extracellular space] + H2O [cytosol] => ADP [cytosol] + D-Galactose [cytosol] + H+ [cytosol] + phosphate [cytosol]
   MetaNetX MNXR50923

53. D-Galactose Transport via Proton Symport
   D-Galactose [extracellular space] + 2 H+ [extracellular space] <=> D-Galactose [cytosol] + 2 H+ [cytosol]
   Genes: ERR2221409.contigs.RAST.CDS.1718 or ERR2221409.contigs.RAST.CDS.1721
   MetaNetX MNXR100027

54. D-glucosamine transport via PEP:Pyr PTS
   D-Glucosamine [extracellular space] + Phosphoenolpyruvate [cytosol] => D-Glucosamine 6-phosphate [cytosol] + Pyruvate [cytosol]
   Genes: ERR2221409.contigs.RAST.CDS.1588 and ERR2221409.contigs.RAST.CDS.1587
   MetaNetX MNXR2545

55. glucuronate transport in via proton symport
   D-glucuronate [extracellular space] + H+ [extracellular space] <=> D-glucuronate [cytosol] + H+ [cytosol]
   MetaNetX MNXR2684

56. D-glucose transport via ABC system, EC 3.6.3.17
   ATP [cytosol] + D-glucose [extracellular space] + H2O [cytosol] => ADP [cytosol] + D-glucose [cytosol] + H+ [cytosol] + phosphate [cytosol]
   Genes: (ERR2221409.contigs.RAST.CDS.2019 or ERR2221409.contigs.RAST.CDS.1037 or ERR2221409.contigs.RAST.CDS.1392 or ERR2221409.contigs.RAST.CDS.1400) and (ERR2221409.contigs.RAST.CDS.1396 or ERR2221409.contigs.RAST.CDS.371 or ERR2221409.contigs.RAST.CDS.1401 or ERR2221409.contigs.RAST.CDS.1393) and ERR2221409.contigs.RAST.CDS.1399
   MetaNetX MNXR93922

57. D-glucose transport via PEP:Pyr PTS
   D-glucose [extracellular space] + Phosphoenolpyruvate [cytosol] => D-Glucose 6-phosphate [cytosol] + Pyruvate [cytosol]
   Genes: ERR2221409.contigs.RAST.CDS.1587 and unknown genes and ERR2221409.contigs.RAST.CDS.1588
   MetaNetX MNXR93928

58. L-glutamate transport via proton symport, reversible
   L-glutamate [extracellular space] + H+ [extracellular space] <=> L-glutamate [cytosol] + H+ [cytosol]
   MetaNetX MNXR31615

59. Glycyl-L-asparagine transport via ABC system
   ATP [cytosol] + Glycyl-L-asparagine [extracellular space] + H2O [cytosol] => ADP [cytosol] + Glycyl-L-asparagine [cytosol] + H+ [cytosol] + phosphate [cytosol]
   Genes: ERR2221409.contigs.RAST.CDS.1928 or ERR2221409.contigs.RAST.CDS.754 or (ERR2221409.contigs.RAST.CDS.794 or ERR2221409.contigs.RAST.CDS.1138 or ERR2221409.contigs.RAST.CDS.1911)
   MetaNetX MNXR66738

60. Glycyl-L-aspartate transport via ABC system
   ATP [cytosol] + Glycyl-L-aspartate [extracellular space] + H2O [cytosol] => ADP [cytosol] + Glycyl-L-aspartate [cytosol] + H+ [cytosol] + phosphate [cytosol]
   Genes: ERR2221409.contigs.RAST.CDS.1928 or ERR2221409.contigs.RAST.CDS.754 or (ERR2221409.contigs.RAST.CDS.794 or ERR2221409.contigs.RAST.CDS.1138 or ERR2221409.contigs.RAST.CDS.1911)
   MetaNetX MNXR66732

61. Gly-Cys ABC transporter
   ATP [cytosol] + Gly-Cys [extracellular space] + H2O [cytosol] => ADP [cytosol] + Gly-Cys [cytosol] + H+ [cytosol] + phosphate [cytosol]
   Genes: ERR2221409.contigs.RAST.CDS.1928 or ERR2221409.contigs.RAST.CDS.754 or (ERR2221409.contigs.RAST.CDS.794 or ERR2221409.contigs.RAST.CDS.1138 or ERR2221409.contigs.RAST.CDS.1911)
   MetaNetX MNXR29608

62. Glycerol Transport via Channel
   Glycerol [cytosol] <=> Glycerol [extracellular space]
   Genes: ERR2221409.contigs.RAST.CDS.1589
   MetaNetX MNXR100343

63. Glycyl-L-glutamine transport via ABC system
   ATP [cytosol] + Glycyl-L-glutamine [extracellular space] + H2O [cytosol] => ADP [cytosol] + Glycyl-L-glutamine [cytosol] + H+ [cytosol] + phosphate [cytosol]
   Genes: ERR2221409.contigs.RAST.CDS.1928 or ERR2221409.contigs.RAST.CDS.754 or (ERR2221409.contigs.RAST.CDS.794 or ERR2221409.contigs.RAST.CDS.1911 or ERR2221409.contigs.RAST.CDS.1138)
   MetaNetX MNXR66739

64. Glycyl-L-glutamate transport via ABC system
   ATP [cytosol] + Glycyl-L-glutamate [extracellular space] + H2O [cytosol] => ADP [cytosol] + Glycyl-L-glutamate [cytosol] + H+ [cytosol] + phosphate [cytosol]
   Genes: ERR2221409.contigs.RAST.CDS.1928 or ERR2221409.contigs.RAST.CDS.754 or (ERR2221409.contigs.RAST.CDS.794 or ERR2221409.contigs.RAST.CDS.1138 or ERR2221409.contigs.RAST.CDS.1911)
   MetaNetX MNXR66729

65. Transport of Glycylleucine by the Apical Pept1 Amino Acid Transporters
   Glycylleucine [extracellular space] + H+ [extracellular space] => Glycylleucine [cytosol] + H+ [cytosol]
   Genes: ERR2221409.contigs.RAST.CDS.1928 or ERR2221409.contigs.RAST.CDS.754 or (ERR2221409.contigs.RAST.CDS.1138 or ERR2221409.contigs.RAST.CDS.1911 or ERR2221409.contigs.RAST.CDS.794)
   MetaNetX MNXR100350

66. Glycyl-L-methionine transport via ABC system
   ATP [cytosol] + Glycyl-L-methionine [extracellular space] + H2O [cytosol] => ADP [cytosol] + Glycyl-L-methionine [cytosol] + H+ [cytosol] + phosphate [cytosol]
   Genes: ERR2221409.contigs.RAST.CDS.1928 or ERR2221409.contigs.RAST.CDS.754 or (ERR2221409.contigs.RAST.CDS.1911 or ERR2221409.contigs.RAST.CDS.1138 or ERR2221409.contigs.RAST.CDS.794)
   MetaNetX MNXR66730

67. Glycyl-L-phenylalanine transport via ABC system
   ATP [cytosol] + Glycylphenylalanine [extracellular space] + H2O [cytosol] => ADP [cytosol] + Glycylphenylalanine [cytosol] + H+ [cytosol] + phosphate [cytosol]
   Genes: ERR2221409.contigs.RAST.CDS.1928 or ERR2221409.contigs.RAST.CDS.754 or (ERR2221409.contigs.RAST.CDS.1138 or ERR2221409.contigs.RAST.CDS.1911 or ERR2221409.contigs.RAST.CDS.794)
   MetaNetX MNXR29610

68. Glycyl-L-proline transport via ABC system
   ATP [cytosol] + Glycylproline [extracellular space] + H2O [cytosol] => ADP [cytosol] + Glycylproline [cytosol] + H+ [cytosol] + phosphate [cytosol]
   Genes: ERR2221409.contigs.RAST.CDS.1928 or ERR2221409.contigs.RAST.CDS.754 or (ERR2221409.contigs.RAST.CDS.1911 or ERR2221409.contigs.RAST.CDS.1138 or ERR2221409.contigs.RAST.CDS.794)
   MetaNetX MNXR27780

69. Glycyl-L-tyrosine transport via ABC system
   ATP [cytosol] + Glycyl-L-tyrosine [extracellular space] + H2O [cytosol] => ADP [cytosol] + Glycyl-L-tyrosine [cytosol] + H+ [cytosol] + phosphate [cytosol]
   Genes: ERR2221409.contigs.RAST.CDS.1928 or ERR2221409.contigs.RAST.CDS.754 or (ERR2221409.contigs.RAST.CDS.1138 or ERR2221409.contigs.RAST.CDS.1911 or ERR2221409.contigs.RAST.CDS.794)
   MetaNetX MNXR29611

70. guanine transport in via proton symport
   Guanine [extracellular space] + H+ [extracellular space] => Guanine [cytosol] + H+ [cytosol]

71. H2O Transport via Diffusion
   H2O [extracellular space] <=> H2O [cytosol]
   MetaNetX MNXR98641

72. Heme transport via ABC system, EC 3.6.3.41
   ATP [cytosol] + H2O [cytosol] + Protoheme [extracellular space] => ADP [cytosol] + H+ [cytosol] + Protoheme [cytosol] + phosphate [cytosol]
   MetaNetX MNXR76153

73. Mercury (Hg+2) ABC transporter
   ATP [cytosol] + H2O [cytosol] + Hg2+ [cytosol] => ADP [cytosol] + H+ [cytosol] + Hg2+ [extracellular space] + phosphate [cytosol]
   Genes: ERR2221409.contigs.RAST.CDS.1802 or ERR2221409.contigs.RAST.CDS.1590 or ERR2221409.contigs.RAST.CDS.1090
   MetaNetX MNXR2956

74. L-histidine reversible transport via proton symport
   H+ [extracellular space] + L-histidine [extracellular space] <=> H+ [cytosol] + L-histidine [cytosol]
   MetaNetX MNXR2972

75. Hypoxanthine Transport
   Hypoxanthine [extracellular space] <=> Hypoxanthine [cytosol]
   Genes: ERR2221409.contigs.RAST.CDS.873
   MetaNetX MNXR100749